Alpha-ribazole biosynthesis in endosymbiont of Ridgeia piscesae

Class: Nucleoside biosynthesis. Proteins placed by automatic annotation (unreviewed entries).

Sub-pathway: alpha-ribazole from 5,6-dimethylbenzimidazole
Step 1 of 2: nicotinate-nucleotide--dimethylbenzimidazole phosphoribosyltransferase (EC 2.4.2.21). Genes: cobT (Ga0074115_12314, A0A0T5ZAS2)
  5,6-dimethylbenzimidazole + nicotinate beta-D-ribonucleotide = alpha-ribazole 5'-phosphate + nicotinate + H(+) [RHEA:11196]
